# Nicotinate and nicotinamide metabolism - Acidilobus sp. 7A
KEGG pathway acia00760
Organism: Acidilobus sp. 7A (Prokaryotes > Archaea > Thermoproteota > Acidilobus)
The steps and any description are KEGG's general ones. This genome's genes are matched to them by orthology.
Class: Metabolism > Metabolism of cofactors and vitamins

## Reactions
Nicotinate D-ribonucleotide <=> Deamino-NAD+. ATP + Nicotinate D-ribonucleotide <=> Diphosphate + Deamino-NAD+ (R03005, EC 2.7.7.1). Catalysed by nicotinamide-nucleotide adenylyltransferase: SE86_01725, SE86_02200.
Deamino-NAD+ => NAD+. ATP + Deamino-NAD+ + Ammonia <=> AMP + Diphosphate + NAD+ (R00189, EC 6.3.1.5). Catalysed by NAD+ synthase: SE86_01990.
Nicotinate D-ribonucleotide <=> Nicotinate. Nicotinate D-ribonucleotide + Diphosphate + ADP + Orthophosphate <=> Nicotinate + 5-Phospho-alpha-D-ribose 1-diphosphate + ATP + H2O + H+ (R01724, EC 6.3.4.21). Catalysed by nicotinate phosphoribosyltransferase: SE86_06945.
Nicotinate D-ribonucleotide => Nicotinate D-ribonucleoside. Nicotinate D-ribonucleotide + H2O <=> Nicotinate D-ribonucleoside + Orthophosphate (R03346, EC 3.1.3.5). Catalysed by 5'/3'-nucleotidase: SE86_07450.
Nicotinamide D-ribonucleotide <=> NAD+. ATP + Nicotinamide D-ribonucleotide <=> Diphosphate + NAD+ (R00137, EC 2.7.7.1). Catalysed by nicotinamide-nucleotide adenylyltransferase: SE86_01725, SE86_02200.
NAD+ => NADP+. ATP + NAD+ <=> ADP + NADP+ (R00104, EC 2.7.1.23). Catalysed by NAD+ kinase: SE86_02855.
Nicotinamide D-ribonucleotide => Nicotinamide-beta-riboside. Nicotinamide D-ribonucleotide + H2O <=> Nicotinamide-beta-riboside + Orthophosphate (R02323, EC 3.1.3.5). Catalysed by 5'/3'-nucleotidase: SE86_07450.

## Compounds on the reference map, across all species
NAD+; NADP+; Pyruvate; Succinate; L-Aspartate; Glycerone phosphate; Fumarate; Nicotinamide; Propanoate; Succinate semialdehyde; Nicotinate; 4-Aminobutanoate; Nicotinamide D-ribonucleotide; Nicotine; Deamino-NAD+; 2,3-Dimethylmaleate; 6-Hydroxynicotinate; (S)-6-Hydroxynicotine; 2,5-Dihydroxypyridine; Nicotinate D-ribonucleotide; 6-Hydroxypseudooxynicotine; Maleic acid; Maleamate; Methylitaconate; 1-Methylnicotinamide; 2-Methyleneglutarate; (R)-6-Hydroxynicotine; 2,6-Dihydroxypyridine; Nicotinamide-beta-riboside; 2,3,6-Trihydroxypyridine; (2R,3S)-2,3-Dimethylmalate; Quinolinate; 6-Oxo-1,4,5,6-tetrahydronicotinate; Nicotinurate; Iminoaspartate; Nicotinate D-ribonucleoside; N1-Methyl-2-pyridone-5-carboxamide; N1-Methyl-4-pyridone-5-carboxamide; 1-Methylpyrrolinium; 2,6-Dihydroxynicotinate; 2,6-Dihydroxypseudooxynicotine; 4-Methylaminobutyrate; 2,6-Dihydroxy-N-methylmyosmine; Blue pigment; 2-Formylglutarate; (R)-Nicotine; (S)-2-(Hydroxymethyl)glutarate; N-Formylmaleamic acid; 4-Oxo-1-(3-pyridyl)-1-butanone; 3-Succinoylpyridine; 6-Hydroxy-3-succinoylpyridine; Pseudooxynicotine; 3,3'-Bipyridine-2,2',5,5',6,6'-hexol; 5-(N-Methyl-4,5-dihydro-1H-pyrrol-2-yl)pyridin-2-ol; N-Methylmyosmine

## Related pathways
Citrate cycle (TCA cycle); Alanine, aspartate and glutamate metabolism; Tryptophan metabolism; Pyruvate metabolism; C5-Branched dibasic acid metabolism
